Paraburkholderia_fungorum_MAG_04_testmultiplegenomes (TheMEMOLab/SalmonMicrobialGenomeAtlas_SMGA): Glycolysis/gluconeogenesis
Organism: Paraburkholderia fungorum
30 reactions and 68 genes.

1. alcohol dehydrogenase (ethanol) (ALCD2x), EC 1.1.1.1, 1.1.1.71
   Ethanol + NAD+ <-> Acetaldehyde + H+ + NADH  (cytosol)
   Genes: (Paraburkholderia_fungorum_MAG_04__testmultiplegenomes.RAST.CDS.3464 or Paraburkholderia_fungorum_MAG_04__testmultiplegenomes.RAST.CDS.9427 or Paraburkholderia_fungorum_MAG_04__testmultiplegenomes.RAST.CDS.7910 or Paraburkholderia_fungorum_MAG_04__testmultiplegenomes.RAST.CDS.1562 or Paraburkholderia_fungorum_MAG_04__testmultiplegenomes.RAST.CDS.8596 or Paraburkholderia_fungorum_MAG_04__testmultiplegenomes.RAST.CDS.9193 or Paraburkholderia_fungorum_MAG_04__testmultiplegenomes.RAST.CDS.6507 or Paraburkholderia_fungorum_MAG_04__testmultiplegenomes.RAST.CDS.7587 or Paraburkholderia_fungorum_MAG_04__testmultiplegenomes.RAST.CDS.2659 or Paraburkholderia_fungorum_MAG_04__testmultiplegenomes.RAST.CDS.6672) or Paraburkholderia_fungorum_MAG_04__testmultiplegenomes.RAST.CDS.4578 or (Paraburkholderia_fungorum_MAG_04__testmultiplegenomes.RAST.CDS.3682 or Paraburkholderia_fungorum_MAG_04__testmultiplegenomes.RAST.CDS.6653)

2. Aldehyde Dehydrogenase (Acetaldehyde, NAD) (ALDD2x), EC 1.2.1.3, 1.2.1.5
   Acetaldehyde + H2O + NAD+ -> Acetate + 2 H+ + NADH  (cytosol)
   Genes: Paraburkholderia_fungorum_MAG_04__testmultiplegenomes.RAST.CDS.8922 or Paraburkholderia_fungorum_MAG_04__testmultiplegenomes.RAST.CDS.8610 or Paraburkholderia_fungorum_MAG_04__testmultiplegenomes.RAST.CDS.5557 or Paraburkholderia_fungorum_MAG_04__testmultiplegenomes.RAST.CDS.8230 or Paraburkholderia_fungorum_MAG_04__testmultiplegenomes.RAST.CDS.6962 or Paraburkholderia_fungorum_MAG_04__testmultiplegenomes.RAST.CDS.6901 or Paraburkholderia_fungorum_MAG_04__testmultiplegenomes.RAST.CDS.4758 or Paraburkholderia_fungorum_MAG_04__testmultiplegenomes.RAST.CDS.8595 or Paraburkholderia_fungorum_MAG_04__testmultiplegenomes.RAST.CDS.4759 or Paraburkholderia_fungorum_MAG_04__testmultiplegenomes.RAST.CDS.3885 or Paraburkholderia_fungorum_MAG_04__testmultiplegenomes.RAST.CDS.6695 or Paraburkholderia_fungorum_MAG_04__testmultiplegenomes.RAST.CDS.9377 or Paraburkholderia_fungorum_MAG_04__testmultiplegenomes.RAST.CDS.8341 or Paraburkholderia_fungorum_MAG_04__testmultiplegenomes.RAST.CDS.6636 or Paraburkholderia_fungorum_MAG_04__testmultiplegenomes.RAST.CDS.2674 or Paraburkholderia_fungorum_MAG_04__testmultiplegenomes.RAST.CDS.1396 or Paraburkholderia_fungorum_MAG_04__testmultiplegenomes.RAST.CDS.6506 or Paraburkholderia_fungorum_MAG_04__testmultiplegenomes.RAST.CDS.2964 or Paraburkholderia_fungorum_MAG_04__testmultiplegenomes.RAST.CDS.5446 or Paraburkholderia_fungorum_MAG_04__testmultiplegenomes.RAST.CDS.2532

3. Acetate:CoA ligase (ADP-forming) (ACCOAL2)
   Acetate + ATP + CoA -> Acetyl-CoA + ADP + phosphate  (cytosol)
   Genes: Paraburkholderia_fungorum_MAG_04__testmultiplegenomes.RAST.CDS.5280

4. pyruvate dehydrogenase (dihydrolipoamide) reversible (PDHbr), EC 2.3.1.12, 2.3.1.168
   S-Acetyldihydrolipoamide + CoA <-> Acetyl-CoA + dihydrolipoamide  (cytosol)
   Genes: Paraburkholderia_fungorum_MAG_04__testmultiplegenomes.RAST.CDS.2245

5. pyruvate dehydrogenase (dihydrolipoamide dehydrogenase) (PDHc)
   dihydrolipoamide + NAD+ -> H+ + lipoamide + NADH  (cytosol)
   Genes: Paraburkholderia_fungorum_MAG_04__testmultiplegenomes.RAST.CDS.3608 or Paraburkholderia_fungorum_MAG_04__testmultiplegenomes.RAST.CDS.2244

6. Acetyl Coenzyme A Synthetase (ACS), EC 6.2.1.1
   Acetate + ATP + CoA -> Acetyl-CoA + AMP + Diphosphate  (cytosol)
   Genes: Paraburkholderia_fungorum_MAG_04__testmultiplegenomes.RAST.CDS.3258 or Paraburkholderia_fungorum_MAG_04__testmultiplegenomes.RAST.CDS.2645 or Paraburkholderia_fungorum_MAG_04__testmultiplegenomes.RAST.CDS.5786 or Paraburkholderia_fungorum_MAG_04__testmultiplegenomes.RAST.CDS.7599

7. Aldehyde Dehydrogenase (Acetaldehyde, NADP) (ALDD2y), EC 1.2.1.-, 1.2.1.4, 1.2.1.5
   Acetaldehyde + H2O + NADP+ -> Acetate + 2 H+ + NADPH  (cytosol)
   Genes: Paraburkholderia_fungorum_MAG_04__testmultiplegenomes.RAST.CDS.4490 or Paraburkholderia_fungorum_MAG_04__testmultiplegenomes.RAST.CDS.9241

8. aldehyde dehydrogenase D glyceraldehyde NAD (ALDD8x)
   D-Glyceraldehyde + H2O + NAD+ -> D-glycerate + 2 H+ + NADH  (cytosol)
   Genes: Paraburkholderia_fungorum_MAG_04__testmultiplegenomes.RAST.CDS.5557 or Paraburkholderia_fungorum_MAG_04__testmultiplegenomes.RAST.CDS.8610 or Paraburkholderia_fungorum_MAG_04__testmultiplegenomes.RAST.CDS.8922 or Paraburkholderia_fungorum_MAG_04__testmultiplegenomes.RAST.CDS.4758 or Paraburkholderia_fungorum_MAG_04__testmultiplegenomes.RAST.CDS.6901 or Paraburkholderia_fungorum_MAG_04__testmultiplegenomes.RAST.CDS.6962 or Paraburkholderia_fungorum_MAG_04__testmultiplegenomes.RAST.CDS.8230 or Paraburkholderia_fungorum_MAG_04__testmultiplegenomes.RAST.CDS.4759 or Paraburkholderia_fungorum_MAG_04__testmultiplegenomes.RAST.CDS.8595 or Paraburkholderia_fungorum_MAG_04__testmultiplegenomes.RAST.CDS.6695 or Paraburkholderia_fungorum_MAG_04__testmultiplegenomes.RAST.CDS.3885 or Paraburkholderia_fungorum_MAG_04__testmultiplegenomes.RAST.CDS.9377 or Paraburkholderia_fungorum_MAG_04__testmultiplegenomes.RAST.CDS.6636 or Paraburkholderia_fungorum_MAG_04__testmultiplegenomes.RAST.CDS.8341 or Paraburkholderia_fungorum_MAG_04__testmultiplegenomes.RAST.CDS.2532 or Paraburkholderia_fungorum_MAG_04__testmultiplegenomes.RAST.CDS.5446 or Paraburkholderia_fungorum_MAG_04__testmultiplegenomes.RAST.CDS.2964 or Paraburkholderia_fungorum_MAG_04__testmultiplegenomes.RAST.CDS.1396 or Paraburkholderia_fungorum_MAG_04__testmultiplegenomes.RAST.CDS.6506 or Paraburkholderia_fungorum_MAG_04__testmultiplegenomes.RAST.CDS.2674

9. Enolase (ENO), EC 4.2.1.11
   D-Glycerate 2-phosphate <-> H2O + Phosphoenolpyruvate  (cytosol)
   Genes: Paraburkholderia_fungorum_MAG_04__testmultiplegenomes.RAST.CDS.7427 or Paraburkholderia_fungorum_MAG_04__testmultiplegenomes.RAST.CDS.7428 or Paraburkholderia_fungorum_MAG_04__testmultiplegenomes.RAST.CDS.2125

10. Pyruvate Kinase (PYK), EC 2.7.1.40
   ADP + H+ + Phosphoenolpyruvate -> ATP + Pyruvate  (cytosol)
   Genes: Paraburkholderia_fungorum_MAG_04__testmultiplegenomes.RAST.CDS.1696 or Paraburkholderia_fungorum_MAG_04__testmultiplegenomes.RAST.CDS.5881

11. L-Lactate Dehydrogenase (LDH_L), EC 1.1.1.27
   L-lactate + NAD+ <-> H+ + NADH + Pyruvate  (cytosol)
   Genes: Paraburkholderia_fungorum_MAG_04__testmultiplegenomes.RAST.CDS.7315 or Paraburkholderia_fungorum_MAG_04__testmultiplegenomes.RAST.CDS.6572 or Paraburkholderia_fungorum_MAG_04__testmultiplegenomes.RAST.CDS.7596

12. phosphoenolpyruvate synthase (PPS), EC 2.7.9.2
   ATP + H2O + Pyruvate -> AMP + 2 H+ + Phosphoenolpyruvate + phosphate  (cytosol)
   Genes: Paraburkholderia_fungorum_MAG_04__testmultiplegenomes.RAST.CDS.7551 or Paraburkholderia_fungorum_MAG_04__testmultiplegenomes.RAST.CDS.7720

13. GTP:Pyruvate O2-Phosphotransferase (r0122)
   GDP + H+ + Phosphoenolpyruvate -> GTP + Pyruvate  (cytosol)
   Genes: Paraburkholderia_fungorum_MAG_04__testmultiplegenomes.RAST.CDS.5881 or Paraburkholderia_fungorum_MAG_04__testmultiplegenomes.RAST.CDS.1696

14. CTP:Pyruvate O2-Phosphotransferase (r0153)
   CDP + H+ + Phosphoenolpyruvate -> CTP + Pyruvate  (cytosol)
   Genes: Paraburkholderia_fungorum_MAG_04__testmultiplegenomes.RAST.CDS.5881 or Paraburkholderia_fungorum_MAG_04__testmultiplegenomes.RAST.CDS.1696

15. UTP:Pyruvate O2-Phosphotransferase (r0165)
   H+ + Phosphoenolpyruvate + UDP -> Pyruvate + UTP  (cytosol)
   Genes: Paraburkholderia_fungorum_MAG_04__testmultiplegenomes.RAST.CDS.1696 or Paraburkholderia_fungorum_MAG_04__testmultiplegenomes.RAST.CDS.5881

16. DATP:Pyruvate O2-Phosphotransferase (r0280), EC 2.7.1.40
   dADP + H+ + Phosphoenolpyruvate -> dATP + Pyruvate  (cytosol)
   Genes: Paraburkholderia_fungorum_MAG_04__testmultiplegenomes.RAST.CDS.1696 or Paraburkholderia_fungorum_MAG_04__testmultiplegenomes.RAST.CDS.5881

17. DATP:Pyruvate O2-Phosphotransferase (r0413)
   dGDP + H+ + Phosphoenolpyruvate -> dGTP + Pyruvate  (cytosol)
   Genes: Paraburkholderia_fungorum_MAG_04__testmultiplegenomes.RAST.CDS.5881 or Paraburkholderia_fungorum_MAG_04__testmultiplegenomes.RAST.CDS.1696

18. Fructose-Bisphosphate Aldolase (FBA), EC 4.1.2.13
   D-Fructose 1,6-bisphosphate <-> Dihydroxyacetone phosphate + Glyceraldehyde 3-phosphate  (cytosol)
   Genes: Paraburkholderia_fungorum_MAG_04__testmultiplegenomes.RAST.CDS.5880 or Paraburkholderia_fungorum_MAG_04__testmultiplegenomes.RAST.CDS.4395

19. Triose-Phosphate Isomerase (TPI), EC 5.3.1.1
   Dihydroxyacetone phosphate <-> Glyceraldehyde 3-phosphate  (cytosol)
   Genes: Paraburkholderia_fungorum_MAG_04__testmultiplegenomes.RAST.CDS.2840

20. Glyceraldehyde-3-Phosphate Dehydrogenase (GAPD), EC 1.2.1.12, 1.2.1.59
   Glyceraldehyde 3-phosphate + NAD+ + phosphate <-> 3-Phospho-D-glyceroyl phosphate + H+ + NADH  (cytosol)
   Genes: Paraburkholderia_fungorum_MAG_04__testmultiplegenomes.RAST.CDS.6009

21. Acylphosphatase (ACYP), EC 3.6.1.7
   3-Phospho-D-glyceroyl phosphate + H2O -> 3-Phospho-D-glycerate + H+ + phosphate  (cytosol)
   Genes: Paraburkholderia_fungorum_MAG_04__testmultiplegenomes.RAST.CDS.8934

22. Phosphoglycerate Kinase (PGK), EC 2.7.2.3
   3-Phospho-D-glycerate + ATP <-> 3-Phospho-D-glyceroyl phosphate + ADP  (cytosol)
   Genes: Paraburkholderia_fungorum_MAG_04__testmultiplegenomes.RAST.CDS.5882

23. Phosphoglycerate Mutase (PGM), EC 5.4.2.1, 5.4.2.11, 5.4.2.12
   D-Glycerate 2-phosphate <-> 3-Phospho-D-glycerate  (cytosol)
   Genes: Paraburkholderia_fungorum_MAG_04__testmultiplegenomes.RAST.CDS.7457 or Paraburkholderia_fungorum_MAG_04__testmultiplegenomes.RAST.CDS.6366 or Paraburkholderia_fungorum_MAG_04__testmultiplegenomes.RAST.CDS.6682

24. Fructose-Bisphosphatase (FBP), EC 3.1.3.11
   D-Fructose 1,6-bisphosphate + H2O -> D-Fructose 6-phosphate + phosphate  (cytosol)
   Genes: Paraburkholderia_fungorum_MAG_04__testmultiplegenomes.RAST.CDS.4847

25. beta-D-Glucose 6-phosphate ketol-isomerase (G6PI3), EC 5.3.1.9
   beta-D-glucose 6-phosphate <-> D-Fructose 6-phosphate  (cytosol)
   Genes: Paraburkholderia_fungorum_MAG_04__testmultiplegenomes.RAST.CDS.2626

26. Glucose-6-Phosphate Isomerase (PGI), EC 5.3.1.9
   D-Glucose 6-phosphate <-> D-Fructose 6-phosphate  (cytosol)
   Genes: Paraburkholderia_fungorum_MAG_04__testmultiplegenomes.RAST.CDS.2626

27. glucose-1-phosphate adenylyltransferase (GLGC), EC 2.7.7.27
   ATP + D-Glucose 1-phosphate + H+ -> ADP alpha-D-glucoside(2-) + Diphosphate  (cytosol)
   Genes: Paraburkholderia_fungorum_MAG_04__testmultiplegenomes.RAST.CDS.635

28. Hexokinase (D-Glucose:ATP) (HEX1), EC 2.7.1.1, 2.7.1.2
   ATP + D-glucose -> ADP + D-Glucose 6-phosphate + H+  (cytosol)
   Genes: Paraburkholderia_fungorum_MAG_04__testmultiplegenomes.RAST.CDS.2911

29. Phosphoglucomutase (PGMT), EC 5.4.2.2, 5.4.2.5, 5.4.2.8
   D-Glucose 1-phosphate <-> D-Glucose 6-phosphate  (cytosol)
   Genes: Paraburkholderia_fungorum_MAG_04__testmultiplegenomes.RAST.CDS.487

30. Phosphoenolpyruvate Carboxykinase (GTP) (PEPCK)
   GTP + Oxaloacetate -> CO2 + GDP + Phosphoenolpyruvate  (cytosol)
   Genes: Paraburkholderia_fungorum_MAG_04__testmultiplegenomes.RAST.CDS.408

Genes: Paraburkholderia_fungorum_MAG_04__testmultiplegenomes.RAST.CDS.5280, Paraburkholderia_fungorum_MAG_04__testmultiplegenomes.RAST.CDS.3258, Paraburkholderia_fungorum_MAG_04__testmultiplegenomes.RAST.CDS.2645, Paraburkholderia_fungorum_MAG_04__testmultiplegenomes.RAST.CDS.5786, Paraburkholderia_fungorum_MAG_04__testmultiplegenomes.RAST.CDS.7599, Paraburkholderia_fungorum_MAG_04__testmultiplegenomes.RAST.CDS.8934, Paraburkholderia_fungorum_MAG_04__testmultiplegenomes.RAST.CDS.3464, Paraburkholderia_fungorum_MAG_04__testmultiplegenomes.RAST.CDS.9427, Paraburkholderia_fungorum_MAG_04__testmultiplegenomes.RAST.CDS.7910, Paraburkholderia_fungorum_MAG_04__testmultiplegenomes.RAST.CDS.1562, Paraburkholderia_fungorum_MAG_04__testmultiplegenomes.RAST.CDS.8596, Paraburkholderia_fungorum_MAG_04__testmultiplegenomes.RAST.CDS.9193, Paraburkholderia_fungorum_MAG_04__testmultiplegenomes.RAST.CDS.6507, Paraburkholderia_fungorum_MAG_04__testmultiplegenomes.RAST.CDS.7587, Paraburkholderia_fungorum_MAG_04__testmultiplegenomes.RAST.CDS.2659, Paraburkholderia_fungorum_MAG_04__testmultiplegenomes.RAST.CDS.6672, Paraburkholderia_fungorum_MAG_04__testmultiplegenomes.RAST.CDS.4578, Paraburkholderia_fungorum_MAG_04__testmultiplegenomes.RAST.CDS.3682, Paraburkholderia_fungorum_MAG_04__testmultiplegenomes.RAST.CDS.6653, Paraburkholderia_fungorum_MAG_04__testmultiplegenomes.RAST.CDS.8922, Paraburkholderia_fungorum_MAG_04__testmultiplegenomes.RAST.CDS.8610, Paraburkholderia_fungorum_MAG_04__testmultiplegenomes.RAST.CDS.5557, Paraburkholderia_fungorum_MAG_04__testmultiplegenomes.RAST.CDS.8230, Paraburkholderia_fungorum_MAG_04__testmultiplegenomes.RAST.CDS.6962, Paraburkholderia_fungorum_MAG_04__testmultiplegenomes.RAST.CDS.6901, Paraburkholderia_fungorum_MAG_04__testmultiplegenomes.RAST.CDS.4758, Paraburkholderia_fungorum_MAG_04__testmultiplegenomes.RAST.CDS.8595, Paraburkholderia_fungorum_MAG_04__testmultiplegenomes.RAST.CDS.4759, Paraburkholderia_fungorum_MAG_04__testmultiplegenomes.RAST.CDS.3885, Paraburkholderia_fungorum_MAG_04__testmultiplegenomes.RAST.CDS.6695, Paraburkholderia_fungorum_MAG_04__testmultiplegenomes.RAST.CDS.9377, Paraburkholderia_fungorum_MAG_04__testmultiplegenomes.RAST.CDS.8341, Paraburkholderia_fungorum_MAG_04__testmultiplegenomes.RAST.CDS.6636, Paraburkholderia_fungorum_MAG_04__testmultiplegenomes.RAST.CDS.2674, Paraburkholderia_fungorum_MAG_04__testmultiplegenomes.RAST.CDS.1396, Paraburkholderia_fungorum_MAG_04__testmultiplegenomes.RAST.CDS.6506, Paraburkholderia_fungorum_MAG_04__testmultiplegenomes.RAST.CDS.2964, Paraburkholderia_fungorum_MAG_04__testmultiplegenomes.RAST.CDS.5446, Paraburkholderia_fungorum_MAG_04__testmultiplegenomes.RAST.CDS.2532, Paraburkholderia_fungorum_MAG_04__testmultiplegenomes.RAST.CDS.4490, Paraburkholderia_fungorum_MAG_04__testmultiplegenomes.RAST.CDS.9241, Paraburkholderia_fungorum_MAG_04__testmultiplegenomes.RAST.CDS.7427, Paraburkholderia_fungorum_MAG_04__testmultiplegenomes.RAST.CDS.7428, Paraburkholderia_fungorum_MAG_04__testmultiplegenomes.RAST.CDS.2125, Paraburkholderia_fungorum_MAG_04__testmultiplegenomes.RAST.CDS.5880, Paraburkholderia_fungorum_MAG_04__testmultiplegenomes.RAST.CDS.4395, Paraburkholderia_fungorum_MAG_04__testmultiplegenomes.RAST.CDS.4847, Paraburkholderia_fungorum_MAG_04__testmultiplegenomes.RAST.CDS.2626, Paraburkholderia_fungorum_MAG_04__testmultiplegenomes.RAST.CDS.6009, Paraburkholderia_fungorum_MAG_04__testmultiplegenomes.RAST.CDS.635, Paraburkholderia_fungorum_MAG_04__testmultiplegenomes.RAST.CDS.2911, Paraburkholderia_fungorum_MAG_04__testmultiplegenomes.RAST.CDS.7315, Paraburkholderia_fungorum_MAG_04__testmultiplegenomes.RAST.CDS.6572, Paraburkholderia_fungorum_MAG_04__testmultiplegenomes.RAST.CDS.7596, Paraburkholderia_fungorum_MAG_04__testmultiplegenomes.RAST.CDS.2245, Paraburkholderia_fungorum_MAG_04__testmultiplegenomes.RAST.CDS.3608, Paraburkholderia_fungorum_MAG_04__testmultiplegenomes.RAST.CDS.2244, Paraburkholderia_fungorum_MAG_04__testmultiplegenomes.RAST.CDS.408, Paraburkholderia_fungorum_MAG_04__testmultiplegenomes.RAST.CDS.5882, Paraburkholderia_fungorum_MAG_04__testmultiplegenomes.RAST.CDS.7457, Paraburkholderia_fungorum_MAG_04__testmultiplegenomes.RAST.CDS.6366, Paraburkholderia_fungorum_MAG_04__testmultiplegenomes.RAST.CDS.6682, Paraburkholderia_fungorum_MAG_04__testmultiplegenomes.RAST.CDS.487, Paraburkholderia_fungorum_MAG_04__testmultiplegenomes.RAST.CDS.7551, Paraburkholderia_fungorum_MAG_04__testmultiplegenomes.RAST.CDS.7720, Paraburkholderia_fungorum_MAG_04__testmultiplegenomes.RAST.CDS.1696, Paraburkholderia_fungorum_MAG_04__testmultiplegenomes.RAST.CDS.5881, Paraburkholderia_fungorum_MAG_04__testmultiplegenomes.RAST.CDS.2840